Organism: Histoplasma capsulatum G186AR. Proteins placed by automatic annotation (unreviewed entries).

Other members. Genes: HCBG_02163 (C0NE70)

Pathway: L-phenylalanine biosynthesis (amino-acid biosynthesis) in Histoplasma capsulatum G186AR.
